A pathway in Pan troglodytes.

Interactions (the order is not curated; it follows the arrows of the diagram):
1. (SDHD (TEX12), SDHC) -> SDHD (TEX12):SDHB:SDHC:SDHA complex
2. (SDHB, SDHAF1) -> (SDHB, SDHAF3, SDHAF1) (promoted by SDHAF3)
3. (SDHB, SDHAF3, SDHAF1) -> (SDHB, SDHAF3, SDHAF1, SDHA)
4. (SDHB, SDHAF3, SDHAF1, SDHA) -> SDHD (TEX12):SDHB:SDHC:SDHA complex
5. FAD -> (SDHAF2, SDHA)
6. (SDHAF2, SDHA) -> (SDHAF4, SDHA) + SDHAF2 (promoted by SDHAF4)
7. (SDHAF4, SDHA) -> (SDHB, SDHAF3, SDHAF1, SDHA) + SDHAF4

Also drawn, without a connecting line: SDHAF1

Genes and proteins (8): TEX12, SDHAF2, SDHB, SDHA, SDHC, SDHAF1, SDHAF3, SDHAF4

Metabolites: FAD

This is the pathway: Mitochondrial complex II assembly
Pan troglodytes pathway, WikiPathways WP4920
This pathway was inferred from Homo sapiens pathway WP4920.gpml (WP4920_r117791) with a 100.0% conversion rate.
Classified as: oxidative phosphorylation pathway; electron transport chain pathway

Complex II or succinate dehydrogenase (quinone) is shared between the TCA cycle and the ETC. It has no proton pumping activity. It is composed of four  subunits encoded by nDNA. Two subunits are hydrophillic, SDHA and SDHB, and two subunits are hydrophobic: SDHC and SDHD. Complex II assembly occurs through the independent maturation of these subunits mediated by subunit-specific chaperones.

Diagram labels: Complex II; IMS; Matrix
References:
- Signes A et al. (2018) Assembly of mammalian oxidative phosphorylation complexes I-V and supercomplexes. Essays Biochem. PMID 30030361